Photosynthesis > photorespiration > glycine decarboxylase complex > dihydrolipoyl dehydrogenase component L-protein
Acer truncatum, MapMan bin assignment (PLAZA 5.0)

Identifier: 1.3.4.3
Parent bin: Photosynthesis > photorespiration > glycine decarboxylase complex

Genes assigned to this bin (1):
- Atru.chr4.3081
